Organism: Solanum tuberosum
Source: MapMan bin assignment (PLAZA 5.0)

Genes assigned to this bin (2):
- LOC102590382 (UPF0051 protein ABCI8, chloroplastic-like)
- LOC102592799 (UPF0051 protein ABCI8, chloroplastic)

MapMan bin: Coenzyme metabolism > iron-sulfur cluster assembly machinery > plastidial SUF system > assembly phase > SUF-BCD scaffold complex > component SUF-B
Identifier: 7.11.1.1.1.1
Parent bin: Coenzyme metabolism > iron-sulfur cluster assembly machinery > plastidial SUF system > assembly phase > SUF-BCD scaffold complex
